Organism: Litoreibacter roseus. Proteins placed by automatic annotation (unreviewed entries).

Sub-pathway: chorismate from D-erythrose 4-phosphate and phosphoenolpyruvate
Step 2 of 7: 3-dehydroquinate synthase (EC 4.2.3.4). Genes: aroB (KIN_07770, A0A6N6JBP8)
  7-phospho-2-dehydro-3-deoxy-D-arabino-heptonate = 3-dehydroquinate + phosphate [RHEA:21968]
Step 3 of 7: 3-dehydroquinate dehydratase (EC 4.2.1.10). Genes: aroQ (KIN_13960, A0A6N6JGI2)
  3-dehydroquinate = 3-dehydroshikimate + H2O [RHEA:21096]
Step 4 of 7: shikimate dehydrogenase (NADP(+)) (EC 1.1.1.25). Genes: aroE (KIN_16240, A0A6N6JFI4)
  shikimate + NADP(+) = 3-dehydroshikimate + NADPH + H(+) [RHEA:17737]
Step 5 of 7: shikimate kinase (EC 2.7.1.71). Genes: aroK (KIN_07760, A0A6N6JEQ7)
  shikimate + ATP = 3-phosphoshikimate + ADP + H(+) [RHEA:13121]
Step 6 of 7: 3-phosphoshikimate 1-carboxyvinyltransferase (EC 2.5.1.19). Genes: aroA (KIN_01590, A0A6N6JA78)
  3-phosphoshikimate + phosphoenolpyruvate = 5-O-(1-carboxyvinyl)-3-phosphoshikimate + phosphate [RHEA:21256]
Step 7 of 7: chorismate synthase (EC 4.2.3.5). Genes: aroC (KIN_14270, A0A6N6JDC5)
  5-O-(1-carboxyvinyl)-3-phosphoshikimate = chorismate + phosphate [RHEA:21020]

Pathway: chorismate biosynthesis (metabolic intermediate biosynthesis) in Litoreibacter roseus.
